MapMan bin: Protein translocation > chloroplast > thylakoid membrane Sec1 translocation system > component SecY1
Species: Beta vulgaris
Database: MapMan bin assignment (PLAZA 5.0)
Identifier: 23.1.5.2
Parent bin: Protein translocation > chloroplast > thylakoid membrane Sec1 translocation system

Genes assigned to this bin (1):
- EL10Ac8g18856
